Organism: Malus domestica
Source: MdomesticaCyc enzyme list, placed on PMN pathways by enzyme name (computationally predicted pathway/genome database)

Reaction steps:
1. pyruvate + NADH + H+ <=> (S)-lactate + NAD+ (EC 1.1.1.27)
   enzyme: lactate dehydrogenase, encoded by MD12G1046600, MD12G1046700, MD14G1045600
   enzyme: L-lactate dehydrogenase, encoded by MD16G1010900

Genes (4): MD12G1046600, MD12G1046700, MD14G1045600, MD16G1010900

The pathway described above is: pyruvate fermentation to (S)-lactate

Identifier: PWY-5481
Synonyms: pyruvic acid fermentation to L-lactic acid
Pathway class: Pyruvate Fermentation to Lactate
Evidence in the reference record: computational

Summary (from the reference record of this pathway):
Pyruvate, the final product of glycolysis, is often converted to lactate in the absence of oxygen. The reaction helps the organism alleviate excess of reducing power in the form of NADH. The enzyme catalyzing this reaction, lactate dehydrogenase, is found in most organisms, including both prokaryotes and eukaryotes. Although there is evidence for protein with similarity to lactate dehydrogenase in Arabidopsis, the biochemical activity and biological importance of this enzyme has not been characterized in this species. But, there is evidence that lactose dehydrogenase transcripts are up-regulated in other plant species, such as tomato, under anoxic conditions. An accompanying rise in lactate dehydrogenase activity occurs under these conditions [PMID 9426593]. pyruvate, the final product of glycolysis, is often converted to lactate in the absence of oxygen. The reaction helps the organism alleviate excess of reducing power in the form of NADH. The enzyme catalyzing this reaction, lactate dehydrogenase, is found in most organisms, including both prokaryotes and eukaryotes.
